Organism: Pseudozyma flocculosa. Proteins placed by automatic annotation (unreviewed entries).

Sub-pathway: AMP from IMP
Step 1 of 2: adenylosuccinate synthase (EC 6.3.4.4). Genes: PSFLO_01193 (A0A5C3EUM7)
  IMP + L-aspartate + GTP = N(6)-(1,2-dicarboxyethyl)-AMP + GDP + phosphate + 2 H(+) [RHEA:15753]
Step 2 of 2: adenylosuccinate lyase (EC 4.3.2.2). Genes: PSFLO_02240 (A0A5C3F030)
  (2S)-2-[5-amino-1-(5-phospho-beta-D-ribosyl)imidazole-4-carboxamido]succinate = 5-amino-1-(5-phospho-beta-D-ribosyl)imidazole-4-carboxamide + fumarate [RHEA:23920]
  N(6)-(1,2-dicarboxyethyl)-AMP = fumarate + AMP [RHEA:16853]

Pathway: AMP biosynthesis via de novo pathway (purine metabolism) in Pseudozyma flocculosa.
